Organism: Brassica rapa FPsc
Source: Brapa_fpscCyc enzyme list, placed on PMN pathways by enzyme name (computationally predicted pathway/genome database)

Reaction steps:
1. hν [cytosol] + 2 plastoquinone + 4 H+ [out] + 2 H2O [in] => 2 plastoquinol + 4 H+ [in] + dioxygen [in] (EC 1.10.3.9)
   enzyme: photosystem II, encoded by Brara.I02714, Brara.D01828, Brara.G03491, Brara.H00651, Brara.H00807, Brara.G03444, Brara.H00652, Brara.G02733, Brara.H00470, Brara.E01277, Brara.G02560, Brara.B01738, Brara.E03655, Brara.G00467, Brara.B03997, Brara.G01247, Brara.A01166, Brara.A01984, Brara.B03183, Brara.A03938, Brara.E02421, Brara.E01269, Brara.J00627, Brara.J00467, Brara.J02226, Brara.D01725, Brara.I00899, Brara.D00337
2. a plastoquinol + 2 oxidized plastocyanin [in] + 2 H+ [out] => a plastoquinone + 4 H+ [in] + 2 reduced plastocyanin [in] (EC 7.1.1.6)
   enzyme: plastoquinol-plastocyanin reductase, encoded by Brara.I00218, Brara.C02763
3. hν [cytosol] + a reduced plastocyanin [in] + an oxidized ferredoxin [iron-sulfur] cluster [out] => an oxidized plastocyanin [in] + a reduced ferredoxin [iron-sulfur] cluster [out] (EC 1.97.1.12)
   enzyme: photosystem I, encoded by Brara.D02820, Brara.I00185, Brara.F02286, Brara.F00021, Brara.I00765, Brara.I02817, Brara.F00523, Brara.G00547, Brara.H01465, Brara.H01891, Brara.H00553, Brara.E00101, Brara.C01238, Brara.E01452, Brara.H02879, Brara.H00722, Brara.H00039, Brara.B03879, Brara.E02538, Brara.A03077, Brara.A00845, Brara.A02576, Brara.I02744, Brara.D00751, Brara.I05310
4. NADP+ [out] + H+ [out] + 2 reduced ferredoxin [iron-sulfur] cluster [out] <=> 2 oxidized ferredoxin [iron-sulfur] cluster [out] + NADPH [out] (EC 1.18.1.2)
   enzyme: ferredoxin-NADP+ reductase, encoded by Brara.I02130, Brara.I02805, Brara.I00918, Brara.H02343, Brara.G01275, Brara.B03989, Brara.G01126

Genes (62): Brara.I02714, Brara.D01828, Brara.G03491, Brara.H00651, Brara.H00807, Brara.G03444, Brara.H00652, Brara.G02733, Brara.H00470, Brara.E01277, Brara.G02560, Brara.B01738, Brara.E03655, Brara.G00467, Brara.B03997, Brara.G01247, Brara.A01166, Brara.A01984, Brara.B03183, Brara.A03938, Brara.E02421, Brara.E01269, Brara.J00627, Brara.J00467, Brara.J02226, Brara.D01725, Brara.I00899, Brara.D00337, Brara.I00218, Brara.C02763, Brara.D02820, Brara.I00185, Brara.F02286, Brara.F00021, Brara.I00765, Brara.I02817, Brara.F00523, Brara.G00547, Brara.H01465, Brara.H01891, Brara.H00553, Brara.E00101, Brara.C01238, Brara.E01452, Brara.H02879, Brara.H00722, Brara.H00039, Brara.B03879, Brara.E02538, Brara.A03077, Brara.A00845, Brara.A02576, Brara.I02744, Brara.D00751, Brara.I05310, Brara.I02130, Brara.I02805, Brara.I00918, Brara.H02343, Brara.G01275, Brara.B03989, Brara.G01126

The pathway described above is: photosynthesis light reactions

Identifier: PWY-101
Pathway class: Electron Transfer Chains; Photosynthesis
Part of: oxygenic photosynthesis
Expected taxonomic range: Cyanobacteriota; Dictyochophyceae; Glaucocystophyceae; Chlorarachniophyceae; Raphidophyceae; Eustigmatophyceae; Dinophyceae; Chromerida; Bacillariophyta; Cryptophyta; Haptophyceae; Xanthophyceae; Chlorophyta; Euglenozoa; Rhodophyta; Phaeophyceae; Chrysophyceae; Bacteria; Viridiplantae
Evidence in the reference record: experimental

Summary (from the reference record of this pathway):
Photosynthesis is composed of two processes, the light reactions and the dark reactions. The light reactions take place in the two photosystems - photosystem I and photosystem II, where light energy is harvested and is used to power the transfer of electrons from water, via a series of electron donors and acceptors, to the final acceptor NADP+, which is reduced to NADPH. The NADPH generated by the light reactions is used for sugar synthesis in the dark reactions. The light reactions also generate a proton motive force across the thylakoid membrane, and the proton gradient is used to synthesize ATP. There are two general chemical reactions involved in the light reactions: water oxidation in photosystem II, and NADP reduction in photosystem I. Both of the photosystems are large multiprotein complexes contained within the thylakoid membranes of all types of plants, algae and cyanobacteria, and both photosystems capture the light by means of large antennae systems, consisting of chlorophylls and carotenoids. Photosystem II (PSII) utilizes solar energy for splitting water molecules, and transfers the electrons obtained from the water molecule via an electron transfer chain that ends with a plastoquinone. The excitation of the photosystem II reaction center (RC) via light absorption by chlorophylls in the antenna drives the transfer of a very high potential electron from the cluster of four chlorophylls bound to the D1- and D2-proteins (known as P680) to a pheophytin acceptor, resulting in a P680* radical. The radical transfers the electron to a firmly bound a plastoquinone (PQ) called QA, which transfers it to a second, not firmly bound PQ, called QB. When QB is fully reduced and protonated to PLASTOQUINOL-1 (PQH2) form, it diffuses from the QB-binding site into the lipid matrix of the membrane (for more information see photosystem II). The path between the two photosystems is not direct. The QB plastoquinone first transfers the electrons to a third complex, the plastoquinol--plastocyanin reductase (better known as the cytochrome b6f complex monomer), where the electrons are transferred to the protein plastocyanin. Finally plastocyanin travels to photosystem I, and delivers the electrons to one of its components, P700, which is located on the inside of the thylakoids (the lumen). photosystem I (PS I) catalyzes the light driven electron transfer from plastocyanin to a ferredoxin, which is on the stromal side of the membrane. As in photosystem II, photosystem I performs both light capturing and electron transfer. The light capturing is performed by the large antenna system that consists of 90 antenna chlorophylls and 22 carotenoids. The electron transport chain consists of six chlorophylls, two phylloquinones and three [4Fe-4S] iron-sulfur clusters. The electron transfer chain of PS I starts with P700, a heterodimer of a chlorophyll a and a chlorophyll a' (the C13 epimer of chlorophyll a). As in photosystem II, a high energy electron is removed from P700 after excitation by light, and that electron is transferred through the system. The role of the electron delivered from photosystem II by plastocyanin is to re-reduce P700. From P700 the electron is transferred stepwise to A (a chlorophyll a molecule), A0 (another chlorophyll a molecule), A1 (a phylloquinone molecule) and then through three 4Fe4S clusters, named FX, FA and FB. From the terminal 4Fe4S cluster, FB, the electron is transferred to the 2Fe2S cluster of a ferredoxin, which leaves photosystem I and transfers the electron to the ferredoxin-NADP oxidoreductase (EC 1.18.1.2), where NADP+ is finally reduced to NADPH. Under conditions of iron limitation, a flavodoxin may replace the ferredoxin [PMID 15977059]. Cyanobacterial PS I can exist in both trimeric and monomeric forms. The trimeric form has been shown to be the prominent oligomeric state at low light intensity. The monomeric unit of PSI from Synechococcus elongatus consists of 12 protein subunits, to which 127 cofactors are non-covalently bound. Some components of photosystem I and photosystem II in plants are different from those in photosynthetic microbes.
